Molybdopterin biosynthesis in Halosaccharopolyspora lacisalsi

Class: Cofactor biosynthesis. Proteins placed by automatic annotation (unreviewed entries).

Member: molybdopterin molybdotransferase (EC 2.10.1.1). Genes: FHX42_004211 (A0A839DXZ0), FHX42_004067 (A0A839E739)
  adenylyl-molybdopterin + molybdate = Mo-molybdopterin + AMP + H(+) [RHEA:35047]
Member: GTP 3',8-cyclase (EC 4.1.99.22). Genes: moaA (FHX42_004097, A0A839E770)
  GTP + AH2 + S-adenosyl-L-methionine = (8S)-3',8-cyclo-7,8-dihydroguanosine 5'-triphosphate + 5'-deoxyadenosine + L-methionine + A + H(+) [RHEA:49576]
Member: cyclic pyranopterin monophosphate synthase (EC 4.6.1.17). Genes: moaC (FHX42_004092, A0A839E0A6)
  (8S)-3',8-cyclo-7,8-dihydroguanosine 5'-triphosphate = cyclic pyranopterin phosphate + diphosphate [RHEA:49580]
Other members. Genes: FHX42_004093 (A0A839DYZ3)
